MapMan bin: DNA damage response > DNA-protein crosslink (DPC) repair > tyrosyl-DNA phosphodiesterase (TDP1)
Species: Olea europaea
Database: MapMan bin assignment (PLAZA 5.0)
Identifier: 14.10.1
Parent bin: DNA damage response > DNA-protein crosslink (DPC) repair

Genes assigned to this bin (1):
- Oeu051224.2
